L-asparagine biosynthesis in Yersinia thracica

Class: Amino-acid biosynthesis. Proteins placed by automatic annotation (unreviewed entries).

Sub-pathway: L-asparagine from L-aspartate (ammonia route)
Step 1 of 1: aspartate--ammonia ligase (EC 6.3.1.1). Genes: asnA (ERS008472_01394, A0A0T9P343)
  L-aspartate + NH4(+) + ATP = L-asparagine + AMP + diphosphate + H(+) [RHEA:11372]
